# Inositol phosphate metabolism - Sphingomonas xanthus
KEGG pathway sxa00562
Organism: Sphingomonas xanthus (Prokaryotes > Bacteria > Alphaproteobacteria > Sphingomonas)
The steps and any description are KEGG's general ones. This genome's genes are matched to them by orthology.
Class: Metabolism > Carbohydrate metabolism

Reactions
- 1D-myo-Inositol 3-phosphate => myo-Inositol. 1D-myo-Inositol 3-phosphate + H2O <=> myo-Inositol + Orthophosphate (R01187, EC 3.1.3.25). Catalysed by myo-inositol-1(or 4)-monophosphatase: FMM02_10265.
- Inositol 1-phosphate => myo-Inositol. Inositol 1-phosphate + H2O <=> myo-Inositol + Orthophosphate (R01185, EC 3.1.3.25). Catalysed by myo-inositol-1(or 4)-monophosphatase: FMM02_10265.
- 3-Oxopropanoate => Acetyl-CoA. 3-Oxopropanoate + CoA + NAD+ <=> Acetyl-CoA + CO2 + NADH + H+ (R00705, EC 1.2.1.18, 1.2.1.27). Catalysed by malonate-semialdehyde dehydrogenase (acetylating) / methylmalonate-semialdehyde dehydrogenase: FMM02_08505.
- 3-Oxopropanoate => Acetyl-CoA. 3-Oxopropanoate + CoA + NADP+ <=> Acetyl-CoA + CO2 + NADPH + H+ (R00706, EC 1.2.1.18). Catalysed by malonate-semialdehyde dehydrogenase (acetylating) / methylmalonate-semialdehyde dehydrogenase: FMM02_08505.
- Glycerone phosphate => D-Glyceraldehyde 3-phosphate. D-Glyceraldehyde 3-phosphate <=> Glycerone phosphate (R01015, EC 5.3.1.1). Catalysed by triosephosphate isomerase (TIM): FMM02_10415.
- myo-Inositol 4-phosphate => myo-Inositol. myo-Inositol 4-phosphate + H2O <=> myo-Inositol + Orthophosphate (R01186, EC 3.1.3.25). Catalysed by myo-inositol-1(or 4)-monophosphatase: FMM02_10265.
